Gut microbiome atlas model msp_1136: Glycerolipid metabolism
Organism: unclassified Clostridiales 5 (metagenomic species pangenome msp_1136)
13 reactions.
The model file names no subsystems; reactions are grouped by the subsystem or pathway that their identifiers have in BiGG, VMH, KEGG or MetaCyc, so a group may be only a fragment of its pathway.

1. ATP:glycerone phosphotransferase, EC 2.7.1.29
   ATP + Glycerone => ADP + Glycerone-phosphate  (cytosol)

2. Glycerol:NAD+ oxidoreductase, EC 1.1.1.1, 1.1.1.2, 1.1.1.21, 1.1.1.72
   NADH + H+ + D-Glyceraldehyde => NAD + Glycerol  (cytosol)

3. ATP:glycerol 3-phosphotransferase, EC 2.7.1.30
   ATP + Glycerol => ADP + Glycerol-3-phosphate  (cytosol)

4. acyl-CoA:sn-glycerol-3-phosphate 1-O-acyltransferase, EC 2.3.1.15
   Glycerol-3-phosphate + Acyl-CoA => CoA + 1-Acyl-sn-glycerol 3-phosphate  (cytosol)

5. 1-acylglycerol-3-phosphate O-acyltransferase, EC 2.3.1.51
   1-Acyl-sn-glycerol 3-phosphate + Acyl-CoA => CoA + 1,2-diacyl-sn-glycerol 3-phosphate  (cytosol)

6. Glycerol:NADP+ oxidoreductase, EC 1.1.1.1, 1.1.1.2, 1.1.1.21, 1.1.1.72
   NADPH + H+ + D-Glyceraldehyde => NADP + Glycerol  (cytosol)

7. Glycerol-ester acylhydrolase, EC 3.1.1.23, 3.1.1.79
   H2O + Glyceride => Carboxylic acid + H+ + Glycerol  (cytosol)

8. D-Glyceraldehyde:NAD+ oxidoreductase, EC 1.2.1.3
   H2O + NAD + D-Glyceraldehyde => NADH + 2 H+ + Glycerate  (cytosol)

9. propane-1,3-diol:NAD+ 1-oxidoreductase, EC 1.1.1.202
   NADH + H+ + 3-Hydroxypropanal => NAD + 1,3-Propanediol  (cytosol)

10. ATP:1,2-diacylglycerol 3-phosphotransferase, EC 2.7.1.107
   ATP + 1,2-Diacyl-sn-glycerol => ADP + 1,2-diacyl-sn-glycerol 3-phosphate  (cytosol)

11. UDPglucose:1,2-diacylglycerol 3-D-glucosyltransferase, EC 2.4.1.157
   UDP-glucose + 1,2-Diacyl-sn-glycerol <=> UDP + Glcbeta1->3acyl2Gro  (cytosol)

12. Diglucosyl diacylglycerol synthase, EC 2.4.1.-
   UDP-glucose + Glcbeta1->3acyl2Gro <=> UDP + Diglucosyl-diacylglycerol  (cytosol)

13. Phosphatidylglycerol:membrane-derived-oligosaccharide-D-glucose, EC 2.7.8.20
   Phosphatidylglycerol + Diglucosyl-diacylglycerol <=> 1,2-Diacyl-sn-glycerol + Glycerophosphoglycoglycerolipid  (cytosol)